Vesicle trafficking > post-Golgi trafficking > target membrane fusion > membrane fusion complexes > Qc-type SNARE components > SFT12-group component
Setaria italica, MapMan bin assignment (PLAZA 5.0)

Identifier: 22.3.5.1.4.5
Parent bin: Vesicle trafficking > post-Golgi trafficking > target membrane fusion > membrane fusion complexes > Qc-type SNARE components

Genes assigned to this bin (2):
- Seita.2G366900
- Seita.9G512600
